Urate degradation in Mystacornis crossleyi

Class: Purine metabolism. Proteins placed by automatic annotation (unreviewed entries).

Sub-pathway: (S)-allantoin from urate
Step 1 of 3: factor independent urate hydroxylase (EC 1.7.3.3). Genes: Uox (MYSCRO_R08252, A0A7L2S6J7)
  urate + O2 + H2O = 5-hydroxyisourate + H2O2 [RHEA:21368]
